A KEGG organism pathway
Organism: Aristaeella lactis (Prokaryotes > Bacteria > Clostridia > Aristaeella)
Genes are placed on KEGG's reference pathway by orthology. The organism may not use every step.
Only part of this genome's gene assignments is listed here.

[Reactions]
Malonyl-[acp] methyl ester => 3-Ketoglutaryl-[acp] methyl ester. Malonyl-[acp] methyl ester + Malonyl-[acyl-carrier protein] <=> 3-Ketoglutaryl-[acp] methyl ester + CO2 + Acyl-carrier protein (R10115, EC 2.3.1.179). Catalysed by 3-oxoacyl-[acyl-carrier-protein] synthase II: fabF (JYE50_05780).
3-Hydroxyglutaryl-[acp] methyl ester => Enoylglutaryl-[acp] methyl ester. 3-Hydroxyglutaryl-[acp] methyl ester <=> Enoylglutaryl-[acp] methyl ester + H2O (R10117, EC 4.2.1.59). Catalysed by 3-hydroxyacyl-[acyl-carrier-protein] dehydratase: fabZ (JYE50_05770).
Glutaryl-[acp] methyl ester => 3-Ketopimeloyl-[acp] methyl ester. Glutaryl-[acp] methyl ester + Malonyl-[acyl-carrier protein] <=> 3-Ketopimeloyl-[acp] methyl ester + CO2 + Acyl-carrier protein (R10119, EC 2.3.1.179). Catalysed by 3-oxoacyl-[acyl-carrier-protein] synthase II: fabF.
3-Hydroxypimeloyl-[acp] methyl ester => Enoylpimeloyl-[acp] methyl ester. 3-Hydroxypimeloyl-[acp] methyl ester <=> Enoylpimeloyl-[acp] methyl ester + H2O (R10121, EC 4.2.1.59). Catalysed by 3-hydroxyacyl-[acyl-carrier-protein] dehydratase: fabZ.
Dethiobiotin => Biotin. Dethiobiotin + Sulfur donor + 2 S-Adenosyl-L-methionine + 2 e- + 2 H+ <=> Biotin + 2 L-Methionine + 2 5'-Deoxyadenosine (R01078, EC 2.8.1.6). Catalysed by biotin synthase: hydE (JYE50_11095).

Name of this pathway: Biotin metabolism - Aristaeella lactis
KEGG pathway alac00780
Class: Metabolism > Metabolism of cofactors and vitamins
